Organism: Paraflavitalea soli. Proteins placed by automatic annotation (unreviewed entries).

Sub-pathway: malonyl-CoA from acetyl-CoA
Step 1 of 1: biotin carboxylase (EC 6.3.4.14). Genes: accC (D3H65_20115, A0A3B7MNS9)
  N(6)-biotinyl-L-lysyl-[protein] + hydrogencarbonate + ATP = N(6)-carboxybiotinyl-L-lysyl-[protein] + ADP + phosphate + H(+) [RHEA:13501]
Step 1 of 1: acetyl-CoA carboxytransferase (EC 2.1.3.15). Genes: accD (D3H65_13860, A0A3B7MKL9), accA (D3H65_16065, A0A3B7MR07)
  N(6)-carboxybiotinyl-L-lysyl-[protein] + acetyl-CoA = N(6)-biotinyl-L-lysyl-[protein] + malonyl-CoA [RHEA:54728]

Pathway: malonyl-CoA biosynthesis (lipid metabolism) in Paraflavitalea soli.
